Pathway: Fructose and mannose metabolism - Vagococcus fluvialis
KEGG pathway vfv00051
Organism: Vagococcus fluvialis (Prokaryotes > Bacteria > Bacilli > Vagococcus)
Genes are placed on KEGG's reference pathway by orthology. The organism may not use every step.
Class: Metabolism > Carbohydrate metabolism

## Reactions
D-Fructose 6-phosphate <=> D-Mannose 6-phosphate. D-Mannose 6-phosphate <=> D-Fructose 6-phosphate (R00772, EC 5.3.1.8). Catalysed by mannose-6-phosphate isomerase: manA (K5K99_07855).
D-Fructose => D-Fructose 6-phosphate. ATP + D-Fructose <=> ADP + D-Fructose 6-phosphate (R00760, EC 2.7.1.4). Catalysed by fructokinase: K5K99_04790, K5K99_05945.
D-Fructose 6-phosphate => D-Fructose 1,6-bisphosphate. ATP + D-Fructose 6-phosphate <=> ADP + D-Fructose 1,6-bisphosphate (R00756, EC 2.7.1.11). Catalysed by 6-phosphofructokinase 1: pfkA (K5K99_09995).
D-Fructose 1,6-bisphosphate => D-Fructose 6-phosphate. D-Fructose 1,6-bisphosphate + H2O <=> D-Fructose 6-phosphate + Orthophosphate (R00762, EC 3.1.3.11). Catalysed by fructose-1,6-bisphosphatase III: K5K99_14170.
D-Fructose 1,6-bisphosphate <=> D-Glyceraldehyde 3-phosphate. D-Fructose 1,6-bisphosphate <=> Glycerone phosphate + D-Glyceraldehyde 3-phosphate (R01068, EC 4.1.2.13). Catalysed by fructose-bisphosphate aldolase, class I: K5K99_07715; fructose-bisphosphate aldolase, class II: K5K99_11830.
D-Glyceraldehyde 3-phosphate <=> Glycerone phosphate (R01015, EC 5.3.1.1). Catalysed by triosephosphate isomerase (TIM): K5K99_04140, tpiA (K5K99_12450).
D-Fructose 1-phosphate <=> Glycerone phosphate + D-Glyceraldehyde (R02568, EC 4.1.2.13). Catalysed by fructose-bisphosphate aldolase, class I: K5K99_07715; fructose-bisphosphate aldolase, class II: K5K99_11830.
D-Fructose 1-phosphate => D-Fructose 1,6-bisphosphate. ATP + D-Fructose 1-phosphate <=> ADP + D-Fructose 1,6-bisphosphate (R13203, EC 2.7.1.56). Catalysed by 1-phosphofructokinase: pfkB (K5K99_01070), pfkB (K5K99_06120).
D-Fructose => D-Fructose 1-phosphate. Protein N(pi)-phospho-L-histidine + D-Fructose <=> Protein histidine + D-Fructose 1-phosphate (R03232, EC 2.7.1.202). Catalysed by fructose PTS system EIIA component: K5K99_06130; fructose PTS system EIIBC or EIIC component: K5K99_01065, K5K99_06125, K5K99_11360.
D-Mannose => D-Mannose 6-phosphate. Protein N(pi)-phospho-L-histidine + D-Mannose <=> Protein histidine + D-Mannose 6-phosphate (R02630, EC 2.7.1.191). Catalysed by mannose PTS system EIIAB component: K5K99_12830; mannose PTS system EIIC component: K5K99_12825; mannose PTS system EIID component: K5K99_12820.
D-Sorbitol => Sorbitol 6-phosphate. Protein N(pi)-phospho-L-histidine + D-Sorbitol <=> Protein histidine + Sorbitol 6-phosphate (R05820, EC 2.7.1.198). Catalysed by glucitol/sorbitol PTS system EIIA component: K5K99_06300, K5K99_07620; glucitol/sorbitol PTS system EIIB component: K5K99_06295; glucitol/sorbitol PTS system EIIC component: K5K99_06290.
Sorbitol 6-phosphate <=> D-Fructose 6-phosphate. Sorbitol 6-phosphate + NAD+ <=> D-Fructose 6-phosphate + NADH + H+ (R07133, EC 1.1.1.140). Catalysed by sorbitol-6-phosphate 2-dehydrogenase: K5K99_06275.
L-Fuculose 1-phosphate => (S)-Lactaldehyde + Glycerone phosphate. L-Fuculose 1-phosphate <=> Glycerone phosphate + (S)-Lactaldehyde (R02262, EC 4.1.2.17). Catalysed by L-fuculose-phosphate aldolase: K5K99_02640.
D-Allose 6-phosphate <=> D-Allulose 6-phosphate (R09030, EC 5.3.1.6). Catalysed by ribose 5-phosphate isomerase B: rpiB (K5K99_06350), rpiB (K5K99_14335).
D-Mannitol 1-phosphate <=> D-Fructose 6-phosphate. D-Mannitol 1-phosphate + NAD+ <=> D-Fructose 6-phosphate + NADH + H+ (R00758, EC 1.1.1.17). Catalysed by mannitol-1-phosphate 5-dehydrogenase: K5K99_06685.
Mannitol => D-Mannitol 1-phosphate. Protein N(pi)-phospho-L-histidine + Mannitol <=> Protein histidine + D-Mannitol 1-phosphate (R02704, EC 2.7.1.197). Catalysed by mannitol PTS system EIIA component: K5K99_06670, K5K99_06680; mannitol PTS system EIICBA or EIICB component: K5K99_06660, K5K99_06675.
